Alternate Carbon Metabolism in Brackiella oedipodis DSM 13743
Subsystem of EMBL GEMs Brackiella oedipodis DSM 13743, a genome-scale metabolic model of Brackiella oedipodis DSM 13743. It holds 27 reactions and 17 genes.
The model file names no subsystems; reactions are grouped by the subsystem or pathway that their identifiers have in BiGG, VMH, KEGG or MetaCyc, so a group may be only a fragment of its pathway.

1. Arabinose-5-phosphate isomerase, EC 5.3.1.13
   D-Ribulose 5-phosphate <=> D-Arabinose 5-phosphate  (cytosol)
   Genes: WP_084493546.1

2. N-acetylmuramate 6-phosphate hydrolase, EC 4.2.1.126
   N-acetylmuramate 6-phosphate + H2O => N-Acetyl-D-glucosamine 6-phosphate + D-Lactate  (cytosol)

3. Alcohol dehydrogenase (methanol), EC 1.1.1.244
   Methanol + NAD+ <=> Formaldehyde + H+ + NADH  (cytosol)
   Genes: WP_028357436.1

4. Alcohol dehydrogenase (glycerol), EC 1.1.1.72
   D-Glyceraldehyde + H+ + NADH <=> Glycerol + NAD+  (cytosol)
   Genes: WP_028357379.1

5. L-fucose isomerase, EC 5.3.1.3
   D Arabinose <=> D-Ribulose  (cytosol)
   Genes: WP_038369436.1

6. Formyl-CoA Transferase, EC 2.8.3.16
   Formyl-CoA + Oxalate <=> Formate + Oxalyl-CoA  (cytosol)
   Genes: WP_028357856.1

7. Glycerol-3-phosphate dehydrogenase (NADP), EC 1.1.1.94
   Glycerol 3-phosphate + NADP+ <=> Dihydroxyacetone phosphate + H+ + NADPH  (cytosol)
   Genes: WP_051532234.1

8. Hydroxypyruvate reductase (NADPH), EC 1.1.1.81
   H+ + Hydroxypyruvate + NADPH => (R)-Glycerate + NADP+  (cytosol)

9. Phosphoglycolate phosphatase, EC 3.1.3.18
   2-Phosphoglycolate + H2O => Glycolate + Phosphate  (cytosol)
   Genes: WP_028356902.1 or WP_028357556.1 or WP_028357885.1

10. Glycolate oxidase
   2-Demethylmenaquinone 8 + Glycolate => 2-Demethylmenaquinol 8 + Glyoxylate  (cytosol)

11. Phosphoglucomutase, EC 5.4.2.5
   D-Glucose 1-phosphate <=> D-Glucose 6-phosphate  (cytosol)

12. Phosphomannomutase, EC 5.4.2.8
   D-Mannose 1-phosphate <=> D-Mannose 6-phosphate  (cytosol)
   Genes: WP_051532309.1

13. Pyruvate synthase
   2-Oxobutanoate + CoA + Ferredoxin (oxidized form 4:2) <=> CO2 + H+ + Propanoyl-CoA + Ferredoxin (reduced form 4:2)  (cytosol)

14. 2-methylcitrate synthase, EC 2.3.3.5
   H2O + Oxaloacetate + Propanoyl-CoA => 2-Methylcitrate + CoA + H+  (cytosol)
   Genes: WP_028358257.1

15. 2-methylcitrate dehydratase, EC 4.2.1.79
   2-Methylcitrate => Cis-2-Methylaconitate + H2O  (cytosol)
   Genes: WP_028357104.1

16. 2-methylisocitrate dehydratase, EC 4.2.1.99
   Cis-2-Methylaconitate + H2O <=> Methylisocitrate  (cytosol)
   Genes: WP_028358260.1

17. Methylisocitrate lyase, EC 4.1.3.30
   Methylisocitrate <=> Pyruvate + Succinate  (cytosol)
   Genes: WP_028358256.1

18. Propanoyl-CoA: succinate CoA-transferase, EC 2.8.3.1
   Propanoyl-CoA + Succinate => Propionate (n-C3:0) + Succinyl-CoA  (cytosol)
   Genes: WP_028357243.1

19. Acetate-CoA ligase (ADP-forming), EC 6.2.1.13
   ATP + CoA + Propionate (n-C3:0) => ADP + Phosphate + Propanoyl-CoA  (cytosol)

20. Alpha,alpha-trehalase (periplasm), EC 3.2.1.28
   H2O + Trehalose => 2 D-Glucose  (periplasm)

21. UDPglucose 4-epimerase, EC 5.1.3.2
   UDPglucose <=> UDPgalactose  (cytosol)
   Genes: WP_028358016.1

22. Amylomaltase (maltohexaose), EC 2.4.1.25
   Maltose + Maltohexaose => D-Glucose + Maltoheptaose  (cytosol)

23. Maltodextrin glucosidase (maltoheptaose), EC 3.2.1.20
   H2O + Maltoheptaose => D-Glucose + Maltohexaose  (cytosol)
   Genes: WP_028357750.1

24. Maltodextrin glucosidase (maltohexaose), EC 3.2.1.20
   H2O + Maltohexaose => D-Glucose + Maltopentaose  (cytosol)
   Genes: WP_028357750.1

25. Maltodextrin glucosidase (maltopentaose), EC 3.2.1.74
   H2O + Maltopentaose => D-Glucose + Maltotetraose  (cytosol)
   Genes: WP_028357750.1

26. Maltodextrin glucosidase (maltotetraose)
   H2O + Maltotetraose => D-Glucose + Maltotriose  (cytosol)
   Genes: WP_028357750.1

27. Maltodextrin glucosidase (maltotriose), EC 3.2.1.20
   H2O + Maltotriose => D-Glucose + Maltose  (cytosol)
   Genes: WP_028357750.1

Genes: WP_084493546.1, WP_028357436.1, WP_028357379.1, WP_038369436.1, WP_028357856.1, WP_051532234.1, WP_028357104.1, WP_028358256.1, WP_028358257.1, WP_028358260.1, WP_028357750.1, WP_028356902.1, WP_028357556.1, WP_028357885.1, WP_051532309.1, WP_028357243.1, WP_028358016.1